Isopentenyl diphosphate biosynthesis via DXP pathway in Luteimonas wenzhouensis

Class: Isoprenoid biosynthesis. Proteins placed by automatic annotation (unreviewed entries).

Sub-pathway: isopentenyl diphosphate from 1-deoxy-D-xylulose 5-phosphate
Step 1 of 6: 1-deoxy-D-xylulose-5-phosphate reductoisomerase (EC 1.1.1.267). Genes: dxr (FQY79_03140, A0A5C5U861)
  2-C-methyl-D-erythritol 4-phosphate + NADP(+) = 1-deoxy-D-xylulose 5-phosphate + NADPH + H(+) [RHEA:13717]
Step 2 of 6: 2-C-methyl-D-erythritol 4-phosphate cytidylyltransferase (EC 2.7.7.60). Genes: ispD (FQY79_04205, A0A5C5U479)
  2-C-methyl-D-erythritol 4-phosphate + CTP + H(+) = 4-CDP-2-C-methyl-D-erythritol + diphosphate [RHEA:13429]
Step 3 of 6: 4-(cytidine 5'-diphospho)-2-C-methyl-D-erythritol kinase (EC 2.7.1.148). Genes: ispE (FQY79_02020, A0A5C5U6E9)
  4-CDP-2-C-methyl-D-erythritol + ATP = 4-CDP-2-C-methyl-D-erythritol 2-phosphate + ADP + H(+) [RHEA:18437]
Step 4 of 6: 2-C-methyl-D-erythritol 2,4-cyclodiphosphate synthase (EC 4.6.1.12). Genes: ispF (FQY79_04195, A0A5C5U4I0)
  4-CDP-2-C-methyl-D-erythritol 2-phosphate = 2-C-methyl-D-erythritol 2,4-cyclic diphosphate + CMP [RHEA:23864]
Step 5 of 6: (E)-4-hydroxy-3-methylbut-2-enyl-diphosphate synthase (flavodoxin) (EC 1.17.7.3). Genes: ispG (FQY79_00675, A0A5C5U5R4)
  (2E)-4-hydroxy-3-methylbut-2-enyl diphosphate + oxidized [flavodoxin] + H2O + 2 H(+) = 2-C-methyl-D-erythritol 2,4-cyclic diphosphate + reduced [flavodoxin] [RHEA:43604]
Step 6 of 6: 4-hydroxy-3-methylbut-2-enyl diphosphate reductase (EC 1.17.7.4). Genes: ispH (FQY79_01665, A0A5C5U644)
  dimethylallyl diphosphate + 2 oxidized [2Fe-2S]-[ferredoxin] + H2O = (2E)-4-hydroxy-3-methylbut-2-enyl diphosphate + 2 reduced [2Fe-2S]-[ferredoxin] + 2 H(+) [RHEA:24825]
  isopentenyl diphosphate + 2 oxidized [2Fe-2S]-[ferredoxin] + H2O = (2E)-4-hydroxy-3-methylbut-2-enyl diphosphate + 2 reduced [2Fe-2S]-[ferredoxin] + 2 H(+) [RHEA:24488]
